Cellular respiration > oxidative phosphorylation > ATP synthase complex > assembly > chaperone (ATP11)
Setaria viridis, MapMan bin assignment (PLAZA 5.0)

Identifier: 2.4.6.3.2
Parent bin: Cellular respiration > oxidative phosphorylation > ATP synthase complex > assembly

Genes assigned to this bin (1):
- LOC117861911 (uncharacterized LOC117861911)
